Pathway: Styrene degradation - Pseudomonas azerbaijanorientalis
KEGG pathway paze00643
Organism: Pseudomonas azerbaijanorientalis (Prokaryotes > Bacteria > other Gammaproteobacteria > Pseudomonas)
Derived from the reference map by orthology, which does not show that the pathway is active here.
Class: Metabolism > Xenobiotics biodegradation and metabolism

Reactions:
- Homogentisate => 4-Maleylacetoacetate. Homogentisate + Oxygen <=> 4-Maleylacetoacetate (R02519, EC 1.13.11.5). Catalysed by homogentisate 1,2-dioxygenase: hmgA (KSS91_04970).
- 4-Maleylacetoacetate <=> 4-Fumarylacetoacetate (R03181, EC 5.2.1.2). Catalysed by maleylacetoacetate isomerase: maiA (KSS91_04980).
- 4-Fumarylacetoacetate => Fumarate + Acetoacetate. Acetoacetate + Fumarate <=> 4-Fumarylacetoacetate + H2O (R01364, EC 3.7.1.2). Catalysed by fumarylacetoacetase: fahA (KSS91_04975).
- Acrylic acid => Propenoyl-CoA. Acetyl-CoA + Acrylic acid <=> Acetate + Propenoyl-CoA (R05509, EC 2.8.3.12). Catalysed by glutaconate CoA-transferase, subunit A: KSS91_06885; glutaconate CoA-transferase, subunit B: KSS91_06890.
- Acrylamide => Acrylic acid. Acrylic acid + Ammonia <=> Acrylamide + H2O (R05551, EC 3.5.1.4). Catalysed by amidase: KSS91_10790.
- Phenylacetaldehyde => Phenylacetic acid. Phenylacetaldehyde + NAD+ + H2O <=> Phenylacetic acid + NADH + H+ (R02536, EC 1.2.1.39). Catalysed by phenylacetaldehyde dehydrogenase: KSS91_08655, KSS91_18280.
- 2-Phenylacetamide => Phenylacetic acid. 2-Phenylacetamide + H2O <=> Phenylacetic acid + Ammonia (R02540, EC 3.5.1.4). Catalysed by amidase: KSS91_10790.
- Phenylacetonitrile => Phenylacetic acid. Phenylacetonitrile + 2 H2O <=> Phenylacetic acid + Ammonia (R07855, EC 3.5.5.1). Catalysed by nitrilase: KSS91_11555, KSS91_13510, KSS91_16705.

Other genes on the map:
- KSS91_19150: ketoacid CoA transferase [K28229; EC 4.1.-.-]
